Organism: Aequorivita lipolytica. Proteins placed by automatic annotation (unreviewed entries).

Sub-pathway: glutaryl-CoA from L-lysine
Step 6 of 6: dihydrolipoyllysine-residue succinyltransferase (EC 2.3.1.61). Genes: odhB (ESV24_00110, A0A5C6YU77)
  N(6)-[(R)-dihydrolipoyl]-L-lysyl-[protein] + succinyl-CoA = N(6)-[(R)-S(8)-succinyldihydrolipoyl]-L-lysyl-[protein] + CoA [RHEA:15213]

Pathway: L-lysine degradation via saccharopine pathway (amino-acid degradation) in Aequorivita lipolytica.
